# ABC transporters - Roseiflexus castenholzii
KEGG pathway rca02010
Organism: Roseiflexus castenholzii (Prokaryotes > Bacteria > Chloroflexota > Roseiflexus)
Derived from the reference map by orthology, which does not show that the pathway is active here.
Class: Environmental Information Processing > Membrane transport

The ATP-binding cassette (ABC) transporters form one of the largest known protein families, and are widespread in bacteria, archaea, and eukaryotes. They couple ATP hydrolysis to active transport of a wide variety of substrates such as ions, sugars, lipids, sterols, peptides, proteins, and drugs. The structure of a prokaryotic ABC transporter usually consists of three components; typically two integral membrane proteins each having six transmembrane segments, two peripheral proteins that bind and hydrolyze ATP, and a periplasmic (or lipoprotein) substrate-binding protein. Many of the genes for the three components form operons as in fact observed in many bacterial and archaeal genomes. On the other hand, in a typical eukaryotic ABC transporter, the membrane spanning protein and the ATP-binding protein are fused, forming a multi-domain protein with the membrane-spanning domain (MSD) and the nucleotide-binding domain (NBD).

## Interactions and regulation (reference wiring, genes placed by orthology)
* Key: -> activation, -| inhibition, => induced expression, =| repressed expression, --- binding, -+- dissociation, ..> indirect effect, -/- lost interaction, ... state change.
* Orthophosphate is linked to the complex of Rcas_0586 [pstB] + Rcas_0587 [pstA] + Rcas_0588 [pstC] + Rcas_0589 [pstS]/Rcas_4300 [pstS] (relation type not given)
* Lipopolysaccharide is linked to the complex of Rcas_0650 [wzt]/Rcas_3643 [wzt] + Rcas_3650 [wzm]/Rcas_4139 [wzm] (relation type not given)
* Spermidine/Putrescine is linked to the complex of Rcas_2840 [potA] + Rcas_2839 [potB] + Rcas_2838 [potC] + Rcas_2837 [potD] (relation type not given)
* Fe3+ is linked to the complex of Rcas_1232 [afuC] + Rcas_3172 [afuB] + Rcas_3171 [afuA] (relation type not given)
* Molybdate is linked to the complex of Rcas_2176 [modC] + Rcas_2177 [modB] + Rcas_2178 [modA] (relation type not given)
* L-Amino acid is linked to the complex of Rcas_1457 [aapP] + Rcas_1456 [aapM] + Rcas_1455 [aapQ] + Rcas_1454 [aapJ]/Rcas_1695 [aapJ] (relation type not given)
* Ciprofloxacin/Norfloxacin/Moxifloxacin is linked to the complex of Rcas_0970 [fluoroquinolone transport system ATP-binding protein] + Rcas_0971 [fluoroquinolone transport system permease protein] + Rcas_0972 [fluoroquinolone transport system permease protein] (relation type not given)
* Heme is linked to the complex of Rcas_4435 [ccmA] + Rcas_4436 [ccmB] + Rcas_4369 [ccmC]/Rcas_4437 [ccmC] (relation type not given)
* Maltose/Maltodextrin is linked to Rcas_1278 [msmX] (relation type not given)
* Betaine/Choline/L-Proline is linked to the complex of Rcas_2530 [opuA] + Rcas_2528 [opuBD]/Rcas_2531 [opuBD] + Rcas_2529 [opuC] (relation type not given)
* Galactose oligosaccharide/Cyclomaltodextrin/Maltodextrin is linked to Rcas_1278 [msmX] (relation type not given)
* L-Valine/L-Leucine/L-Isoleucine is linked to the complex of Rcas_0541 [livF] group (Rcas_0541 [livF], Rcas_1896 [livF], Rcas_2298 [livF], Rcas_3498 [livF]) + Rcas_3499 [livG] group (Rcas_3499 [livG], Rcas_0546 [livG], Rcas_1895 [livG], Rcas_2299 [livG]) + Rcas_0543 [livM]/Rcas_1894 [livM]/Rcas_2301 [livM] + Rcas_0544 [livH] group (Rcas_0544 [livH], Rcas_1893 [livH], Rcas_2302 [livH], Rcas_3500 [livH]) + Rcas_0542 [livK] group (Rcas_0542 [livK], Rcas_1892 [livK], Rcas_2303 [livK], Rcas_3501 [livK]) (relation type not given)
* Melibiose/Raffinose/Isomaltotriose is linked to Rcas_1278 [msmX] (relation type not given)
* Mannitol/D-Sorbitol is linked to Rcas_1278 [msmX] (relation type not given)
* Sucrose/Maltose/alpha,alpha-Trehalose is linked to Rcas_1278 [msmX] (relation type not given)
* Oligopeptide is linked to the complex of Rcas_1064 [oppF] + Rcas_1063 [oppD] + Rcas_2802 [oppC] + Rcas_2801 [oppB] + Rcas_2800 [oppA] (relation type not given)
* Cellobiose is linked to the complex of Rcas_1278 [msmX] + Rcas_1881 [cebG] + Rcas_1880 [cebF] + Rcas_1879 [cebE] (relation type not given)
* alpha-1,5-L-Arabinobiose/alpha-1,5-L-Arabinotriose/alpha-1,5-L-Arabinotetraose is linked to Rcas_1278 [msmX] (relation type not given)
* Chitobiose is linked to Rcas_1278 [msmX] (relation type not given)
* D-Glucose/D-Mannose is linked to the complex of Rcas_1278 [msmX] + Rcas_1172 [gtsC] + Rcas_1173 [gtsB] + Rcas_1174 [gtsA] (relation type not given)
* Adenosine/Inosine/Uridine is linked to the complex of Rcas_1631 [bmpA] + Rcas_1633 [nupC] + Rcas_1634 [nupA] + Rcas_1632 [nupB] (relation type not given)
* Zinc cation/Manganese/Fe2+ is linked to the complex of Rcas_1723 [troB] + Rcas_1721 [troD] + Rcas_1722 [troC] + Rcas_1724 [troA] (relation type not given)
* AI-2/D-Ribose/D-Xylose is linked to the complex of Rcas_2114 [rbsA]/Rcas_2667 [rbsA] + Rcas_2116 [rbsC]/Rcas_2668 [rbsC]/Rcas_2669 [rbsC] + Rcas_0867 [rbsB]/Rcas_2115 [rbsB]/Rcas_2666 [rbsB] (relation type not given)
* Cobalt ion is linked to the complex of Rcas_4361 [cbiQ] + Rcas_4360 [cbiM] + Rcas_0646 [cbiO]/Rcas_4263 [cbiO] (relation type not given)
* Nickel is linked to the complex of Rcas_4361 [cbiQ] + Rcas_4360 [cbiM] + Rcas_0646 [cbiO]/Rcas_4263 [cbiO] (relation type not given)
* Biotin is linked to Rcas_0018 [bioY] (relation type not given)
* Biotin is linked to the complex of Rcas_4408 [ecfT] + Rcas_0018 [bioY] (relation type not given)
* sn-Glycerol 3-phosphate is linked to the complex of Rcas_0114 [ugpE] + Rcas_0115 [ugpA] + Rcas_0113 [ugpB] (relation type not given)

## Genes
* Rcas_2178: molybdenum ABC transporter, periplasmic molybdate-binding protein [K02020]
* Rcas_2177: molybdate ABC transporter, inner membrane subunit [K02018]
* Rcas_2176: ABC transporter related [K02017; EC 7.3.2.5]
* Rcas_3171: extracellular solute-binding protein family 1 [K02012]
* Rcas_3172: binding-protein-dependent transport systems inner membrane component [K02011]
* Rcas_1232: ABC transporter related [K02010; EC 7.2.2.7]
* Rcas_2837: extracellular solute-binding protein family 1 [K11069]
* Rcas_2838: Ornithine carbamoyltransferase [K11070]
* Rcas_2839: binding-protein-dependent transport systems inner membrane component [K11071]
* Rcas_2840: spermidine/putrescine ABC transporter ATPase subunit [K11072; EC 7.6.2.11]
* Rcas_2529: Substrate-binding region of ABC-type glycine betaine transport system [K05845]
* Rcas_2528: binding-protein-dependent transport systems inner membrane component [K05846]
* Rcas_2531: binding-protein-dependent transport systems inner membrane component [K05846]
* Rcas_2530: ABC transporter related [K05847; EC 7.6.2.9]
* Rcas_1278: ABC transporter related [K10112; EC 7.5.2.-]
* Rcas_1879: extracellular solute-binding protein family 1 [K10240]
* Rcas_1880: binding-protein-dependent transport systems inner membrane component [K10241]
* Rcas_1881: Monosaccharide-transporting ATPase [K10242]
* Rcas_1631: basic membrane lipoprotein [K07335]
* Rcas_1632: inner-membrane translocator [K23535]
* Rcas_1633: inner-membrane translocator [K23536]
* Rcas_1634: ABC transporter related [K23537]
* Rcas_1174: extracellular solute-binding protein family 1 [K17315]
* Rcas_1173: binding-protein-dependent transport systems inner membrane component [K17316]
* Rcas_1172: binding-protein-dependent transport systems inner membrane component [K17317]
* Rcas_0867: periplasmic binding protein/LacI transcriptional regulator [K10439]
* Rcas_2115: sugar ABC transporter, periplasmic sugar-binding protein [K10439]
* Rcas_2666: ABC-type sugar transport system periplasmic component-like protein [K10439]
* Rcas_2116: Monosaccharide-transporting ATPase [K10440]
* Rcas_2668: Monosaccharide-transporting ATPase [K10440]
* Rcas_2669: inner-membrane translocator [K10440]
* Rcas_2114: ABC transporter related [K10441; EC 7.5.2.7]
* Rcas_2667: ABC transporter related [K10441; EC 7.5.2.7]
* Rcas_0113: extracellular solute-binding protein family 1 [K05813]
* Rcas_0115: binding-protein-dependent transport systems inner membrane component [K05814]
* Rcas_0114: binding-protein-dependent transport systems inner membrane component [K05815]
* Rcas_0589: phosphate binding protein [K02040]
* Rcas_4300: phosphate binding protein [K02040]
* Rcas_0588: phosphate ABC transporter, inner membrane subunit PstC [K02037]
* Rcas_0587: phosphate ABC transporter, inner membrane subunit PstA [K02038]
* Rcas_0586: phosphate ABC transporter, ATPase subunit [K02036; EC 7.3.2.1]
* Rcas_1454: extracellular solute-binding protein family 3 [K09969]
* Rcas_1695: extracellular solute-binding protein family 3 [K09969]
* Rcas_1455: polar amino acid ABC transporter, inner membrane subunit [K09970]
* Rcas_1456: polar amino acid ABC transporter, inner membrane subunit [K09971]
* Rcas_1457: ABC transporter related [K09972; EC 7.4.2.1]
* Rcas_0542: ABC-type branched-chain amino acid transport systems periplasmic component-like protein [K01999]
* Rcas_1892: Extracellular ligand-binding receptor [K01999]
* Rcas_2303: Extracellular ligand-binding receptor [K01999]
* Rcas_3501: Extracellular ligand-binding receptor [K01999]
* Rcas_0544: inner-membrane translocator [K01997]
* Rcas_1893: inner-membrane translocator [K01997]
* Rcas_2302: inner-membrane translocator [K01997]
* Rcas_3500: inner-membrane translocator [K01997]
* Rcas_0543: inner-membrane translocator [K01998]
* Rcas_1894: inner-membrane translocator [K01998]
* Rcas_2301: inner-membrane translocator [K01998]
* Rcas_3499: ABC transporter related [K01995]
* Rcas_0546: ABC transporter related [K01995]
* Rcas_1895: ABC transporter related [K01995]
* Rcas_2299: ABC transporter related [K01995]
* Rcas_0541: ABC transporter related [K01996]
* Rcas_1896: ABC transporter related [K01996]
* Rcas_2298: ABC transporter related [K01996]
* Rcas_3498: ABC transporter related [K01996]
* Rcas_2800: extracellular solute-binding protein family 5 [K15580]
* Rcas_2801: binding-protein-dependent transport systems inner membrane component [K15581]
* Rcas_2802: binding-protein-dependent transport systems inner membrane component [K15582]
* Rcas_1063: oligopeptide/dipeptide ABC transporter, ATPase subunit [K15583]
* Rcas_1064: oligopeptide/dipeptide ABC transporter, ATPase subunit [K10823]
* Rcas_1724: periplasmic solute binding protein [K11707]
* Rcas_1722: ABC-3 protein [K11708]
* Rcas_1721: transcriptional regulator, MarR family [K11709]
* Rcas_1723: ABC transporter related [K11710; EC 7.2.2.5]
* Rcas_4360: cobalamin (vitamin B12) biosynthesis CbiM protein [K02007]
* Rcas_4361: cobalt ABC transporter, inner membrane subunit CbiQ [K02008]
* Rcas_0646: cobalt ABC transporter, ATPase subunit [K02006]
* Rcas_4263: cobalt ABC transporter, ATPase subunit [K02006]
* Rcas_0018: BioY protein [K03523]
* Rcas_4408: cobalt transport protein [K16785]
* Rcas_3650: ABC-2 type transporter [K09690]
* Rcas_4139: ABC-2 type transporter [K09690]
* Rcas_0650: ABC transporter related [K09691; EC 7.5.2.14]
* Rcas_3643: ABC transporter related [K09691; EC 7.5.2.14]
* Rcas_4369: cytochrome c assembly protein [K02195]
* Rcas_4437: cytochrome c assembly protein [K02195]
* Rcas_4436: cytochrome c-type biogenesis protein CcmB [K02194]
* Rcas_4435: heme exporter protein CcmA [K02193; EC 7.6.2.5]
* Rcas_0972: conserved hypothetical protein [K16905]
* Rcas_0971: ABC-2 type transporter [K16906]
* Rcas_0970: ABC transporter related [K16907; EC 7.6.2.-]
* Rcas_3398: ABC transporter related [K11085; EC 7.5.2.6]
* Rcas_1251: cyclic nucleotide-binding protein [K18889]
* Rcas_3127: ABC transporter related [K18889]
* Rcas_1250: ABC transporter related [K18890]
* Rcas_3126: ABC transporter related [K18890]
* Rcas_2499: ABC transporter transmembrane region [K18887]
* Rcas_2497: ABC transporter related [K18888]
